Nucleotide excision repair - Nitrosopumilus ureiphilus
KEGG pathway nue03420
Organism: Nitrosopumilus ureiphilus (Prokaryotes > Archaea > Nitrososphaerota > Nitrosopumilus)
Derived from the reference map by orthology, which does not show that the pathway is active here.
Class: Genetic Information Processing > Replication and repair

Genes:
- C5F50_08590: excinuclease ABC subunit UvrA [K03701]
- C5F50_08595: excinuclease ABC subunit B [K03702]
- C5F50_08585: excinuclease ABC subunit C [K03703]
- C5F50_07320: DNA-directed RNA polymerase subunit K [K03014]
- C5F50_03180: heavy metal resistance protein CzcA [K10848; EC 3.1.-.-]
- pcn (C5F50_12400): proliferating cell nuclear antigen (pcna) [K04802]
- C5F50_07970: ATP-dependent DNA ligase [K10747; EC 6.5.1.1, 6.5.1.6, 6.5.1.7]
